Bdellovibrio bacteriovorus Bd13

Carbohydrate-active enzymes of this genome, by CAZy family (locus or protein name [GenBank protein]).
Taxonomy ID: 959
Lineage: cellular organisms; Bacteria; Pseudomonadati; Bdellovibrionota; Bdellovibrionia; Bdellovibrionales; Pseudobdellovibrionaceae; Bdellovibrio
Glycoside Hydrolases (GH) in 15 proteins; GlycosylTransferases (GT) in 23 proteins; Polysaccharide Lyases (PL) in 1 proteins; Carbohydrate Esterases (CE) in 3 proteins; Carbohydrate-Binding Modules (CBM) in 4 proteins

GH3
  ACES2J_18095 [XGC98659.1]
  ACES2J_00695 (NagZ) [XGC98803.1]
GH13
  ACES2J_10670 [XGC97227.1]
  ACES2J_05575 [XGC99747.1]
GH23
  ACES2J_02440 [XGC99140.1]
  ACES2J_05840 [XGC99799.1]
  ACES2J_15105 [XGD00473.1]
  ACES2J_05150 [XGC99664.1]
  ACES2J_11510 [XGC97392.1]
  ACES2J_15925 (MltF) [XGC98243.1]
  ACES2J_12650 [XGC97609.1]
  ACES2J_16635 [XGC98383.1]
GH23+CBM50+CBM50+CBM50
  ACES2J_05155 [XGC99665.1]
GH171
  ACES2J_00720 [XGC98808.1]
GT2
  ACES2J_07955 [XGD00206.1]
  ACES2J_07160 [XGD00054.1]
  ACES2J_10630 [XGC97219.1]
  ACES2J_07780 (fragment) [XGD00172.1]
  ACES2J_07720 [XGD00160.1]
GT4
  ACES2J_03245 [XGC99299.1]
  ACES2J_08725 [XGD00354.1]
GT9
  ACES2J_02820 [XGC99215.1]
  ACES2J_11080 (fragment) [XGC97306.1]
  ACES2J_06880 [XGD00001.1]
  ACES2J_02815 [XGC99214.1]
GT17
  ACES2J_07685 [XGD00153.1]
GT19
  ACES2J_06850 (LpxB) [XGC99994.1]
GT28
  ACES2J_14905 (MurG) [XGC98043.1]
GT30
  ACES2J_11085 [XGC97307.1]
GT51
  ACES2J_00760 [XGC98816.1]
  ACES2J_15600 [XGC98179.1]
  ACES2J_13270 (MtgA) [XGC97729.1]
  ACES2J_00670 (MtgA) [XGC98798.1]
  ACES2J_01410 (PbpC) [XGC98938.1]
GT119
  ACES2J_11505 (RodA) [XGC97391.1]
  ACES2J_14910 (FtsW) [XGC98044.1]
GTnc
  ACES2J_05140 [XGC99662.1]
PLnc
  ACES2J_12475 [XGC97577.1]
CE4
  ACES2J_02185 [XGC99090.1]
  ACES2J_15265 [XGC98114.1]
CE11
  ACES2J_11600 (LpxC) [XGC97410.1]
CBM48+GH13
  ACES2J_05595 [XGC99751.1]
CBM50
  ACES2J_11555 [XGC97401.1]
CBM92
  ACES2J_13525 [XGC97779.1]